One subsystem of 2759694.3 (emmamglass/bacterialvaginosis_interactions), a genome-scale metabolic model of Gardnerella massiliensis: 9 reactions and 13 genes.
The model file names no subsystems; reactions are grouped by the subsystem or pathway that their identifiers have in BiGG, VMH, KEGG or MetaCyc, so a group may be only a fragment of its pathway.
The model names genes by KEGG entries, such as gva:HMPREF0424_0251. These are probably homologs, not this organism's own genes.

1. 1,4-alpha-D-Glucan:orthophosphate alpha-D-glucosyltransferase, EC 2.4.1.1
   Glucose-1-phosphate + Amylose <=> Starch + Phosphate  (cytosol)
   Genes: gva:HMPREF0424_0251 or gva:HMPREF0424_1299 or gvg:HMPREF0421_21227 or gva:HMPREF0424_0023 or gvh:HMPREF9231_0306 or gva:HMPREF0424_1298 or gva:HMPREF0424_0610

2. Maltose alpha-D-glucosylmutase, EC 5.4.99.16
   Maltose <=> TRHL  (cytosol)
   Genes: gva:HMPREF0424_1294

3. Isomaltose 6-alpha-D-glucanohydrolase, EC 3.2.1.10
   Brachiose + H2O <=> beta-D-Glucose + ALPHA-D-GLUCOSE  (cytosol)
   Genes: gva:HMPREF0424_1332

4. Cellobiose Glucohydrolase, EC 3.2.1.21
   CELB + H2O <=> 2 beta-D-Glucose  (cytosol)
   Genes: noa:BKM31_32915

5. maltose glucohydrolase, EC 3.2.1.20
   H2O + Maltose <=> 2 ALPHA-D-GLUCOSE  (cytosol)
   Genes: riv:Riv7116_2068

6. R06088, EC 3.2.1.20, 3.2.1.26, 3.2.1.48
   H2O + Sucrose <=> ALPHA-D-GLUCOSE + FRUCTOSE  (cytosol)
   Genes: riv:Riv7116_2068

7. Hexokinase, EC 2.7.1.1, 2.7.1.4
   FRUCTOSE + ATP <=> ADP + H+ + 6-O-phosphonato-beta-D-fructofuranose  (cytosol)
   Genes: gva:HMPREF0424_0462

8. beta-D-Glucose 1-phosphate 1,6-phosphomutase, EC 5.4.2.6
   beta-D-Glucose 1-phosphate <=> beta-D-Glucose 6-phosphate  (cytosol)
   Genes: aarg:Aargi30884_05980

9. D-Glucoside glucohydrolase, EC 3.2.1.21
   D-Glucoside + H2O <=> ROH + D-Glucose  (cytosol)
   Genes: noa:BKM31_32915

Genes: gva:HMPREF0424_0251, gva:HMPREF0424_1299, gvg:HMPREF0421_21227, gva:HMPREF0424_0023, gvh:HMPREF9231_0306, gva:HMPREF0424_1298, gva:HMPREF0424_0610, gva:HMPREF0424_1294, gva:HMPREF0424_1332, aarg:Aargi30884_05980, gva:HMPREF0424_0462, riv:Riv7116_2068, noa:BKM31_32915

Subsystem: Starch and sucrose metabolism